A KEGG organism pathway
Organism: Loigolactobacillus backii (Prokaryotes > Bacteria > Bacilli > Loigolactobacillus)
The steps and any description are KEGG's general ones. This genome's genes are matched to them by orthology.

Genes
* AYR52_08275: D-alanine--D-alanine ligase A [K01921; EC 6.3.2.4]
* AYR52_11245: D-alanine--D-alanine ligase [K01921; EC 6.3.2.4]
* AYR52_08250: alanine racemase [K01775; EC 5.1.1.1]
* AYR52_08270: UDP-N-acetylmuramoyl-tripeptide--D-alanyl-D-alanine ligase [K01929; EC 6.3.2.10]
* AYR52_05425: phospho-N-acetylmuramoyl-pentapeptide-transferase [K01000; EC 2.7.8.13]
* AYR52_05415: UDP-N-acetylglucosamine--N-acetylmuramyl-(pentapeptide) pyrophosphoryl-undecaprenol N-acetylglucosamine transferase [K02563; EC 2.4.1.227]

Name of this pathway: Vancomycin resistance - Loigolactobacillus backii
KEGG pathway lbt01502
Class: Human Diseases > Drug resistance: antimicrobial

Vancomycin (VCM) is a glycopeptide antibiotic agent that inhibits the synthesis of peptidolgycan in the production of bacterial cell walls. It is active in most Gram-positive bacteria and acts by binding to the D-Ala-D-Ala C-terminus of pentapeptide, thus blocking the addition of subunits to the peptidoglycan backbone. The resistance to VCM was first described among enterococci in the late 1980s in Europe. Subsequently, vancomycin-resistant enteococci (VRE) have been observed in many countries. The genes encoding resistance are carried on plasmids that can tranfer themselves from cell to cell and on tranponsons that can jump from plamids to the chromosome. Up to now, at least six resistance operon types are characterized, namely VanA, VanB, VanC, VanD, VanE and VanG. The VanA and VanB operons are detected on plasmids or in the chromosome, whereas the rest are found in the chromosome. In addition, Streptomyces, which is non-pathogenic, non-glycopeptide-producing actinomycete, also shows high-level resistance to VCM. In Streptomyces, novel genes (vanK and vanJ) are characterized with no counterparts found in the resistance clusters of pathogenic bacteria. The expression of vancomycin resistance pathway is induced by the VanS-VanR two component system, and D-Ala-D-Lac or D-Ala-D-Ser dipsipeptides are formed in place of D-Ala-D-Ala dipeptide. Thus, VCM cannot bind to pentadepsipeptide[D-Lac] or pentadepsipeptide[D-Ser]. The D-Ala-D-Lac variation shows high levels of resistance to VCM, especially in VanA type, wheras the D-Ala-D-Ser variation shows low levels of resistance. The modified pepidoglycan can interact with cross-linking enzymes (PBPs), thus cell wall is successfully formed.
